1-deoxy-D-xylulose 5-phosphate biosynthesis in Mesobaculum littorinae

Class: Metabolic intermediate biosynthesis. Proteins placed by automatic annotation (unreviewed entries).

Sub-pathway: 1-deoxy-D-xylulose 5-phosphate from D-glyceraldehyde 3-phosphate and pyruvate
Step 1 of 1: 1-deoxy-D-xylulose-5-phosphate synthase (EC 2.2.1.7). Genes: dxs (EKE94_12445, A0A438AFA6)
  D-glyceraldehyde 3-phosphate + pyruvate + H(+) = 1-deoxy-D-xylulose 5-phosphate + CO2 [RHEA:12605]
